# Cell wall organisation > cutin and suberin > cuticular lipid formation > monoacylglyceryl ester monomer biosynthesis

Organism: Brassica rapa
Source: MapMan bin assignment (PLAZA 5.0)

Cell wall organisation > cutin and suberin > cuticular lipid formation > monoacylglyceryl ester monomer biosynthesis > cutin sn-glycerol-3-phosphate acyltransferase (5):
- BraA04t18390Z
- BraA09t42255Z
- BraA10t42319Z
- BraA09t35709Z
- BraA05t19758Z

Cell wall organisation > cutin and suberin > cuticular lipid formation > monoacylglyceryl ester monomer biosynthesis > suberin sn-glycerol-3-phosphate acyltransferase (3):
BraA01t04185Z, BraA05t22587Z, BraA10t45070Z

Identifier: 21.9.1.5
Parent bin: Cell wall organisation > cutin and suberin > cuticular lipid formation
Child terms with annotated genes: Cell wall organisation > cutin and suberin > cuticular lipid formation > monoacylglyceryl ester monomer biosynthesis > cutin sn-glycerol-3-phosphate acyltransferase (5); Cell wall organisation > cutin and suberin > cuticular lipid formation > monoacylglyceryl ester monomer biosynthesis > suberin sn-glycerol-3-phosphate acyltransferase (3)
